Organism: Elsinoe batatas. Proteins placed by automatic annotation (unreviewed entries).

Sub-pathway: (R)-pantoate from 3-methyl-2-oxobutanoate
Step 1 of 2: 3-methyl-2-oxobutanoate hydroxymethyltransferase (EC 2.1.2.11). Genes: KVT40_003532 (A0A8K0L659)
  (6R)-5,10-methylene-5,6,7,8-tetrahydrofolate + 3-methyl-2-oxobutanoate + H2O = 2-dehydropantoate + (6S)-5,6,7,8-tetrahydrofolate [RHEA:11824]

Sub-pathway: (R)-pantothenate from (R)-pantoate and beta-alanine
Step 1 of 1: pantoate--beta-alanine ligase (AMP-forming) (EC 6.3.2.1). Genes: KVT40_004420 (A0A8K0PHH6)
  (R)-pantoate + beta-alanine + ATP = (R)-pantothenate + AMP + diphosphate + H(+) [RHEA:10912]

Pathway: (R)-pantothenate biosynthesis (cofactor biosynthesis) in Elsinoe batatas.
